Organism: Arcobacter caeni. Proteins placed by automatic annotation (unreviewed entries).

Member: tRNA (guanine(46)-N(7))-methyltransferase (EC 2.1.1.33). Genes: trmB (B0174_05150, A0A363D262)
  guanosine(46) in tRNA + S-adenosyl-L-methionine = N(7)-methylguanosine(46) in tRNA + S-adenosyl-L-homocysteine [RHEA:42708]

Pathway: N(7)-methylguanine-tRNA biosynthesis (trna modification) in Arcobacter caeni.
